Organism: Paenactinomyces guangxiensis. Proteins placed by automatic annotation (unreviewed entries).

Sub-pathway: D-glyceraldehyde 3-phosphate and glycerone phosphate from D-tagatose 6-phosphate
Step 1 of 2: tagatose-6-phosphate kinase (EC 2.7.1.144). Genes: pfkB (H1191_07450, A0A7W1WQC5), H1191_19025 (A0A7W1WV13)
  D-tagatofuranose 6-phosphate + ATP = D-tagatofuranose 1,6-bisphosphate + ADP + H(+) [RHEA:12420]
Step 2 of 2: tagatose-bisphosphate aldolase (EC 4.1.2.40). Genes: lacD (H1191_18995, A0A7W2AA31)
  D-tagatofuranose 1,6-bisphosphate = D-glyceraldehyde 3-phosphate + dihydroxyacetone phosphate [RHEA:22948]

Pathway: D-tagatose 6-phosphate degradation (carbohydrate metabolism) in Paenactinomyces guangxiensis.
